# Lipid metabolism > lipid trafficking > endoplasmic reticulum-plastid lipid transfer > phospholipid transverse translocation > ALA-ALIS flippase complex > P4-type ATPase component ALA

Organism: Spirodela polyrhiza
Source: MapMan bin assignment (MapMan store resource 545)

Genes assigned to this bin (8):
- spipo0g0070500
- spipo19g0019500
- spipo19g0037400
- spipo21g0026800
- spipo3g0006200
- spipo3g0006300
- spipo3g0014100
- spipo9g0010100

Identifier: 5.7.3.1.1.1
Parent bin: Lipid metabolism > lipid trafficking > endoplasmic reticulum-plastid lipid transfer > phospholipid transverse translocation > ALA-ALIS flippase complex
